MapMan bin: Solute transport > carrier-mediated transport > CDF superfamily > CaCA family > cation exchanger (NCL/EF-CAX)
Species: Trochodendron aralioides
Database: MapMan bin assignment (PLAZA 5.0)
Identifier: 24.2.9.1.4
Parent bin: Solute transport > carrier-mediated transport > CDF superfamily > CaCA family

Genes assigned to this bin (4):
- TAR624G0211
- TAR626G0308
- TAR627G0653
- TAR627G0688
